Pathway: Fatty acid degradation - Vulcanisaeta distributa
KEGG pathway vdi00071
Organism: Vulcanisaeta distributa (Prokaryotes > Archaea > Thermoproteota > Vulcanisaeta)
Projected from a reference pathway through KEGG orthologs, so not all of it need apply to this organism.
Class: Metabolism > Lipid metabolism

## Reactions
3-Oxopalmitoyl-CoA <=> Tetradecanoyl-CoA + Acetyl-CoA. Tetradecanoyl-CoA + Acetyl-CoA <=> CoA + 3-Oxopalmitoyl-CoA (R03991, EC 2.3.1.16). Catalysed by acetyl-CoA acyltransferase: Vdis_2251.
3-Oxotetradecanoyl-CoA <=> Lauroyl-CoA + Acetyl-CoA. Lauroyl-CoA + Acetyl-CoA <=> CoA + 3-Oxotetradecanoyl-CoA (R03858, EC 2.3.1.16). Catalysed by acetyl-CoA acyltransferase: Vdis_2251.
3-Oxododecanoyl-CoA <=> Decanoyl-CoA + Acetyl-CoA. Decanoyl-CoA + Acetyl-CoA <=> CoA + 3-Oxododecanoyl-CoA (R04742, EC 2.3.1.16). Catalysed by acetyl-CoA acyltransferase: Vdis_2251.
3-Oxodecanoyl-CoA <=> Octanoyl-CoA + Acetyl-CoA. Octanoyl-CoA + Acetyl-CoA <=> CoA + 3-Oxodecanoyl-CoA (R03778, EC 2.3.1.16). Catalysed by acetyl-CoA acyltransferase: Vdis_2251.
3-Oxooctanoyl-CoA <=> Hexanoyl-CoA + Acetyl-CoA. Hexanoyl-CoA + Acetyl-CoA <=> CoA + 3-Oxooctanoyl-CoA (R04747, EC 2.3.1.16). Catalysed by acetyl-CoA acyltransferase: Vdis_2251.
3-Oxohexanoyl-CoA <=> Butanoyl-CoA + Acetyl-CoA. Acetyl-CoA + Butanoyl-CoA <=> CoA + 3-Oxohexanoyl-CoA (R01177, EC 2.3.1.16, 2.3.1.9). Catalysed by acetyl-CoA C-acetyltransferase: Vdis_0257, Vdis_1667, Vdis_0552, Vdis_0553, Vdis_1966, Vdis_1768; acetyl-CoA acyltransferase: Vdis_2251.
Acetoacetyl-CoA <=> Acetyl-CoA. 2 Acetyl-CoA <=> CoA + Acetoacetyl-CoA (R00238, EC 2.3.1.16, 2.3.1.9). Catalysed by acetyl-CoA C-acetyltransferase: Vdis_0257, Vdis_1667, Vdis_0552, Vdis_0553, Vdis_1966, Vdis_1768; acetyl-CoA acyltransferase: Vdis_2251.
Hexadecanoic acid <=> Palmitoyl-CoA. ATP + Hexadecanoic acid + CoA <=> AMP + Palmitoyl-CoA + Diphosphate (R01280, EC 6.2.1.3). Catalysed by long-chain-fatty-acid---CoA ligase: Vdis_0349.
Primary alcohol <=> Aldehyde. Primary alcohol + NAD+ <=> Aldehyde + NADH + H+ (R00623, EC 1.1.1.1). Catalysed by alcohol dehydrogenase, propanol-preferring: Vdis_0262.
Aldehyde <=> Fatty acid. Aldehyde + NAD+ + H2O <=> Fatty acid + NADH + H+ (R00631, EC 1.2.1.3). Catalysed by aldehyde dehydrogenase (NAD+): Vdis_1136.

## Modules complete in this genome
beta-Oxidation, acyl-CoA synthesis (M00086)
